Cytoskeleton organisation > microfilament network > actin polymerisation > SCAR/WAVE ARP2/3-activating complex
Aegilops tauschii, MapMan bin assignment (PLAZA 5.0)

Identifier: 20.2.2.2
Parent bin: Cytoskeleton organisation > microfilament network > actin polymerisation
Child terms with annotated genes: Cytoskeleton organisation > microfilament network > actin polymerisation > SCAR/WAVE ARP2/3-activating complex > component PIROGI (1); Cytoskeleton organisation > microfilament network > actin polymerisation > SCAR/WAVE ARP2/3-activating complex > component NAP1 (1); Cytoskeleton organisation > microfilament network > actin polymerisation > SCAR/WAVE ARP2/3-activating complex > component SCAR (2); Cytoskeleton organisation > microfilament network > actin polymerisation > SCAR/WAVE ARP2/3-activating complex > component ABIL (4)

Cytoskeleton organisation > microfilament network > actin polymerisation > SCAR/WAVE ARP2/3-activating complex > component PIROGI (1):
- AET4Gv20738700

Cytoskeleton organisation > microfilament network > actin polymerisation > SCAR/WAVE ARP2/3-activating complex > component NAP1 (1):
AET7Gv20658600

Cytoskeleton organisation > microfilament network > actin polymerisation > SCAR/WAVE ARP2/3-activating complex > component SCAR (2):
- AET3Gv20322400
- AET4Gv20496700

Cytoskeleton organisation > microfilament network > actin polymerisation > SCAR/WAVE ARP2/3-activating complex > component ABIL (4):
- AET1Gv20138500
- AET3Gv20552400
- AET3Gv20701500
- AET7Gv20850700
